A KEGG organism pathway
Organism: Podospora bellae-mahoneyi (Eukaryotes > Fungi > Ascomycetes > Sordariomycetes)
Projected from a reference pathway through KEGG orthologs, so not all of it need apply to this organism.
Only part of this genome's gene assignments is listed here.

[Interactions and regulation (reference wiring, genes placed by orthology)]
* Key: -> activation, -| inhibition, => induced expression, =| repressed expression, --- binding, -+- dissociation, ..> indirect effect, -/- lost interaction, ... state change.
* STE20 -> cdc42; RAC1
* ARF51F -> RAC1
* PKC1_2 -> HOG1; tmk1 (indirect effect)

[Genes]
* PKC1_2 (QC761_608430): Serine/threonine kinase [K02677; EC 2.7.11.13]
* gsk3 (QC761_210910): glycogen synthase kinase 3 [K03083; EC 2.7.11.26]
* tmk1 (QC761_505680): mitogen activated protein kinase [K04371; EC 2.7.11.24]
* RAC1 (QC761_119070): Ras-related C3 botulinum toxin substrate 1 [K04392]
* cdc42 (QC761_709860): GTPase Cdc42 [K04393]
* STE20 (QC761_407000): signal transducing kinase of the PAK [K04409; EC 2.7.11.1]
* HOG1 (QC761_123930): MAPK protein hog1 [K04441; EC 2.7.11.24]
* RHO1 (QC761_307060): Ras homolog gene family, member A [K04513]
* ARC15 (QC761_604010): actin related protein 2/3 complex, subunit 5 [K05754]
* ARC19 (QC761_120940): actin related protein 2/3 complex, subunit 4 [K05755]
* ARC18 (QC761_502810): actin related protein 2/3 complex, subunit 3 [K05756]
* arc1 (QC761_107210): actin related protein 2/3 complex, subunit 1A/1B [K05757]
* ARC35 (QC761_117600): actin related protein 2/3 complex, subunit 2 [K05758]
* PKH1 (QC761_604370): serine/threonine protein kinase [K06276; EC 2.7.11.1]
* TUB1_2 (QC761_0058840): alpha-tubulin [K07374]
* TUB1_3 (QC761_103600): alpha-tubulin [K07374]
* TUB2 (QC761_407630): Beta-tubulin 2 [K07375]
* ARF51F (QC761_213970): ADP-ribosylation factor 6 [K07941]
* MYO1_2 (QC761_115060): myosin heavy chain 9/10/11/14 [K10352]
* DYN2 (QC761_104370): dynein light chain LC8-type [K10418]
* ARP2_1 (QC761_213930): actin-related protein 2 [K17260]
* ARP3 (QC761_307470): actin-related protein 3 [K18584]

Name of this pathway: IgSF CAM signaling - Podospora bellae-mahoneyi
KEGG pathway pbel04517
